Riboflavin metabolism - Kribbella flavida
KEGG pathway kfl00740
Organism: Kribbella flavida (Prokaryotes > Bacteria > Actinomycetota > Kribbella)
Projected from a reference pathway through KEGG orthologs, so not all of it need apply to this organism.
Class: Metabolism > Metabolism of cofactors and vitamins

## Riboflavin biosynthesis, plants and bacteria, GTP => riboflavin/FMN/FAD (module M00125, partly present)
1) GTP => 2,5-Diamino-6-(5-phospho-D-ribosylamino)pyrimidin-4(3H)-one. GTP + 4 H2O <=> Formate + 2,5-Diamino-6-(5-phospho-D-ribosylamino)pyrimidin-4(3H)-one + 2 Orthophosphate (R00425, EC 3.5.4.25). Catalysed by 3,4-dihydroxy 2-butanone 4-phosphate synthase / GTP cyclohydrolase II: Kfla_5134.
2) 2,5-Diamino-6-(5-phospho-D-ribosylamino)pyrimidin-4(3H)-one => 5-Amino-6-(5'-phosphoribosylamino)uracil. 2,5-Diamino-6-(5-phospho-D-ribosylamino)pyrimidin-4(3H)-one + H2O <=> 5-Amino-6-(5'-phosphoribosylamino)uracil + Ammonia (R03459, EC 3.5.4.26). Catalysed by diaminohydroxyphosphoribosylaminopyrimidine deaminase / 5-amino-6-(5-phosphoribosylamino)uracil reductase: Kfla_5137.
3) 5-Amino-6-(5'-phosphoribosylamino)uracil => 5-Amino-6-(5'-phospho-D-ribitylamino)uracil. 5-Amino-6-(5'-phospho-D-ribitylamino)uracil + NADP+ <=> 5-Amino-6-(5'-phosphoribosylamino)uracil + NADPH + H+ (R03458, EC 1.1.1.193). Catalysed by diaminohydroxyphosphoribosylaminopyrimidine deaminase / 5-amino-6-(5-phosphoribosylamino)uracil reductase: Kfla_5137.
4) 5-Amino-6-(5'-phospho-D-ribitylamino)uracil => 5-Amino-6-(1-D-ribitylamino)uracil. Reaction R07280. No gene is listed for this step.
5) New starting compound: D-Ribulose 5-phosphate => L-3,4-Dihydroxybutan-2-one 4-phosphate. D-Ribulose 5-phosphate <=> L-3,4-Dihydroxybutan-2-one 4-phosphate + Formate (R07281, EC 4.1.99.12). Catalysed by 3,4-dihydroxy 2-butanone 4-phosphate synthase: Kfla_0314; 3,4-dihydroxy 2-butanone 4-phosphate synthase / GTP cyclohydrolase II: Kfla_5134.
6) 5-Amino-6-(1-D-ribitylamino)uracil + L-3,4-Dihydroxybutan-2-one 4-phosphate => 6,7-Dimethyl-8-(D-ribityl)lumazine. 5-Amino-6-(1-D-ribitylamino)uracil + L-3,4-Dihydroxybutan-2-one 4-phosphate <=> 6,7-Dimethyl-8-(D-ribityl)lumazine + 2 H2O + Orthophosphate (R04457, EC 2.5.1.78). Catalysed by 6,7-dimethyl-8-ribityllumazine synthase: Kfla_5133.
7) 6,7-Dimethyl-8-(D-ribityl)lumazine => Riboflavin. 2 6,7-Dimethyl-8-(D-ribityl)lumazine <=> Riboflavin + 5-Amino-6-(1-D-ribitylamino)uracil (R00066, EC 2.5.1.9). Catalysed by riboflavin synthase: Kfla_5136.
8) Riboflavin => FMN. ATP + Riboflavin <=> ADP + FMN (R00549, EC 2.7.1.26). Catalysed by riboflavin kinase / FMN adenylyltransferase: Kfla_2951.
9) FMN => FAD. ATP + FMN <=> Diphosphate + FAD (R00161, EC 2.7.7.2). Catalysed by riboflavin kinase / FMN adenylyltransferase: Kfla_2951.

## Riboflavin biosynthesis, fungi, GTP => riboflavin/FMN/FAD (module M00911, partly present)
1) GTP => 2,5-Diamino-6-(5-phospho-D-ribosylamino)pyrimidin-4(3H)-one. Reaction R00425 (Kfla_5134), as in step 1 of module M00125.
2) 2,5-Diamino-6-(5-phospho-D-ribosylamino)pyrimidin-4(3H)-one => 2,5-Diamino-6-(5-phospho-D-ribitylamino)pyrimidin-4(3H)-one. 2,5-Diamino-6-(5-phospho-D-ribosylamino)pyrimidin-4(3H)-one + NADH + H+ <=> 2,5-Diamino-6-(5-phospho-D-ribitylamino)pyrimidin-4(3H)-one + NAD+ (R09375, EC 1.1.1.302). Catalysed by 2,5-diamino-6-(ribosylamino)-4(3H)-pyrimidinone 5'-phosphate reductase: Kfla_2502. Alternatively: 2,5-Diamino-6-(5-phospho-D-ribosylamino)pyrimidin-4(3H)-one + NADPH + H+ <=> 2,5-Diamino-6-(5-phospho-D-ribitylamino)pyrimidin-4(3H)-one + NADP+ (R09376, EC 1.1.1.302). Catalysed by 2,5-diamino-6-(ribosylamino)-4(3H)-pyrimidinone 5'-phosphate reductase: Kfla_2502.
3) 2,5-Diamino-6-(5-phospho-D-ribitylamino)pyrimidin-4(3H)-one => 5-Amino-6-(5'-phospho-D-ribitylamino)uracil. Reaction R09377. No gene is listed for this step.
4) 5-Amino-6-(5'-phospho-D-ribitylamino)uracil => 5-Amino-6-(1-D-ribitylamino)uracil. Reaction R07280. No gene is listed for this step.
5) New starting compound: D-Ribulose 5-phosphate => L-3,4-Dihydroxybutan-2-one 4-phosphate. Reaction R07281 (Kfla_0314, Kfla_5134), as in step 5 of module M00125.
6) 5-Amino-6-(1-D-ribitylamino)uracil + L-3,4-Dihydroxybutan-2-one 4-phosphate => 6,7-Dimethyl-8-(D-ribityl)lumazine. Reaction R04457 (Kfla_5133), as in step 6 of module M00125.
7) 6,7-Dimethyl-8-(D-ribityl)lumazine => Riboflavin. Reaction R00066 (Kfla_5136), as in step 7 of module M00125.
8) Riboflavin => FMN. Reaction R00549 (Kfla_2951), as in step 8 of module M00125.
9) FMN => FAD. Reaction R00161 (Kfla_2951), as in step 9 of module M00125.

## Further reactions
* FMN => Reduced FMN. Reduced FMN + NADP+ <=> FMN + NADPH + H+ (R05706, EC 1.5.1.38). Catalysed by FMN reductase: Kfla_0298, Kfla_2360, Kfla_5247.
* Dimethylallyl diphosphate => Dimethylallyl phosphate. Dimethylallyl diphosphate + H2O <=> Dimethylallyl phosphate + Orthophosphate (R12896, EC 3.6.1.-). Catalysed by ADP-ribose diphosphatase: Kfla_3228.
